Ethylbenzene degradation - Mycobacterium sp. MCS
KEGG pathway mmc00642
Organism: Mycobacterium sp. MCS (Prokaryotes > Bacteria > Actinomycetota > Mycobacterium)
The steps and any description are KEGG's general ones. This genome's genes are matched to them by orthology.
Class: Metabolism > Xenobiotics biodegradation and metabolism

## Reactions
* Benzoylacetyl-CoA => Acetyl-CoA + Benzoyl-CoA. Benzoylacetyl-CoA + CoA <=> Benzoyl-CoA + Acetyl-CoA (R05506, EC 2.3.1.16). Catalysed by acetyl-CoA acyltransferase: Mmcs_2317, Mmcs_3741, Mmcs_4080, Mmcs_4174, Mmcs_4678, Mmcs_4690.
* Ethylbenzene => cis-1,2-Dihydro-3-ethylcatechol. Ethylbenzene + Oxygen + NADH + H+ <=> cis-1,2-Dihydro-3-ethylcatechol + NAD+ (R05440, EC 1.14.12.-). Catalysed by ethylbenzene dioxygenase subunit beta: Mmcs_1667.

## Compounds on the reference map, across all species
Acetyl-CoA; Propanoate; Benzoyl-CoA; 2-Hydroxy-2,4-pentadienoate; cis-1,2-Dihydro-3-ethylcatechol; 3-Ethylcatechol; Styrene; Ethylbenzene; Acetophenone; 3-Oxo-3-phenylpropanoate; Benzoylacetyl-CoA; 2-Hydroxy-6-oxo-octa-2,4-dienoate; 2-Hydroxyacetophenone; (S)-1-Phenylethanol

## Related pathways
* Benzoate degradation; Pyruvate metabolism; Propanoate metabolism; Styrene degradation
